Dimethylallyl diphosphate biosynthesis in Antrodiella citrinella

Class: Isoprenoid biosynthesis. Proteins placed by automatic annotation (unreviewed entries).

Sub-pathway: dimethylallyl diphosphate from isopentenyl diphosphate
Step 1 of 1: isopentenyl-diphosphate Delta-isomerase (EC 5.3.3.2). Genes: EUX98_g106 (A0A4S4N7U1)
  isopentenyl diphosphate = dimethylallyl diphosphate [RHEA:23284]
